NAD(+) biosynthesis in Halococcus salifodinae DSM 8989

Class: Cofactor biosynthesis. Proteins placed by automatic annotation (unreviewed entries).

Sub-pathway: NAD(+) from deamido-NAD(+) (ammonia route)
Step 1 of 1: NAD(+) synthase (EC 6.3.1.5). Genes: nadE (C450_02319, M0NER0)
  deamido-NAD(+) + NH4(+) + ATP = AMP + diphosphate + NAD(+) + H(+) [RHEA:21188]

Sub-pathway: NAD(+) from nicotinamide D-ribonucleotide
Step 1 of 1: nicotinamide-nucleotide adenylyltransferase (EC 2.7.7.1). Genes: C450_16185 (M0MWX7)
  beta-nicotinamide D-ribonucleotide + ATP + H(+) = diphosphate + NAD(+) [RHEA:21360]

Sub-pathway: quinolinate from L-kynurenine
Step 2 of 3: kynureninase (EC 3.7.1.3). Genes: C450_18023 (M0MU86)
  L-kynurenine + H2O = anthranilate + L-alanine + H(+) [RHEA:16813]
  3-hydroxy-L-kynurenine + H2O = 3-hydroxyanthranilate + L-alanine + H(+) [RHEA:25143]

Sub-pathway: quinolinate from iminoaspartate
Step 1 of 1: quinolinate synthase (EC 2.5.1.72). Genes: nadA (C450_16320, M0MZK3)
  iminosuccinate + dihydroxyacetone phosphate = quinolinate + phosphate + 2 H2O + H(+) [RHEA:25888]

Sub-pathway: nicotinate D-ribonucleotide from quinolinate
Step 1 of 1: nicotinate-nucleotide diphosphorylase (carboxylating) (EC 2.4.2.19). Genes: C450_16310 (M0MX02)
  nicotinate beta-D-ribonucleotide + CO2 + diphosphate = quinolinate + 5-phospho-alpha-D-ribose 1-diphosphate + 2 H(+) [RHEA:12733]

Not placed at a step:
Other members. Genes: C450_16315 (M0MYC7)
